Organism: Rhizophagus clarus. Proteins placed by automatic annotation (unreviewed entries).

Sub-pathway: L-glutamate 5-semialdehyde from L-glutamate
Step 2 of 2: glutamate-5-semialdehyde dehydrogenase (EC 1.2.1.41). Genes: RclHR1_00620030 (A0A2Z6S7Y4)
  L-glutamate 5-semialdehyde + phosphate + NADP(+) = L-glutamyl 5-phosphate + NADPH + H(+) [RHEA:19541]

Sub-pathway: L-glutamate 5-semialdehyde from L-ornithine
Step 1 of 1: ornithine aminotransferase (EC 2.6.1.13). Genes: RclHR1_10660002 (A0A2Z6QGU5)
  a 2-oxocarboxylate + L-ornithine = L-glutamate 5-semialdehyde + an L-alpha-amino acid [RHEA:13877]

Sub-pathway: L-proline from L-glutamate 5-semialdehyde
Step 1 of 1: pyrroline-5-carboxylate reductase (EC 1.5.1.2). Genes: RclHR1_02180012 (A0A2Z6QTV7)
  L-proline + NADP(+) = (S)-1-pyrroline-5-carboxylate + NADPH + 2 H(+) [RHEA:14109]

Pathway: L-proline biosynthesis (amino-acid biosynthesis) in Rhizophagus clarus.
